Vancomycin resistance - Methanoculleus bourgensis MAB1
KEGG pathway mema01502
Organism: Methanoculleus bourgensis MAB1 (Prokaryotes > Archaea > Methanobacteriota > Methanoculleus)
Derived from the reference map by orthology, which does not show that the pathway is active here.
Class: Human Diseases > Drug resistance: antimicrobial

[Genes]
* MMAB1_2286: D-alanine-D-alanine ligase [K01921; EC 6.3.2.4]
